S-adenosyl-L-methionine biosynthesis in Leuconostoc fallax

Class: Amino-acid biosynthesis. Proteins placed by automatic annotation (unreviewed entries).

Sub-pathway: S-adenosyl-L-methionine from L-methionine
Step 1 of 1: methionine adenosyltransferase (EC 2.5.1.6). Genes: metK (C5L23_001399, A0A4V3A2A1)
  L-methionine + ATP + H2O = S-adenosyl-L-methionine + phosphate + diphosphate [RHEA:21080]
